TCA cycle in Geminocystis herdmanii PCC 6308

Genome GCF_000332235.1 (Cyanobacteriota); 10 of 16 orthologous groups present.

- GltA, Citrate synthase (COG0372; EC 2.3.3.16): SYN6308_RS18490 (WP_017295940.1, 381 aa)
  oxaloacetate + acetyl-CoA + H2O = citrate + CoA + H(+)
- AcnB, Aconitase B (COG1049; EC 4.2.1.3): SYN6308_RS06525 (WP_017293636.1, 867 aa)
  citrate = D-threo-isocitrate
- Icd, Isocitrate dehydrogenase (COG0538; EC 1.1.1.42): SYN6308_RS11645 (WP_017294618.1, 474 aa)
  D-threo-isocitrate + NADP(+) = 2-oxoglutarate + CO2 + NADPH
- LeuB, Isocitrate dehydrogenase (COG0473; EC 1.1.1.42): SYN6308_RS16015 (WP_017295460.1, 359 aa)
  D-threo-isocitrate + NADP(+) = 2-oxoglutarate + CO2 + NADPH
- SucD, Succinyl-CoA synthetase, alpha subunit (COG0074; EC 6.2.1.5): SYN6308_RS01045 (WP_017292571.1, 302 aa)
  succinate + ATP + CoA = succinyl-CoA + ADP + phosphate
- SucC, Succinyl-CoA synthetase, beta subunit (COG0045; EC 6.2.1.5): SYN6308_RS19305 (WP_017296102.1, 417 aa)
  succinate + ATP + CoA = succinyl-CoA + ADP + phosphate
- SdhA, Succinate dehydrogenase, flavoprotein subunit (COG1053; EC 1.3.5.1): SYN6308_RS05555 (WP_017293447.1, 582 aa)
  a quinone + succinate = fumarate + a quinol
- SdhB/FrdB, Succinate dehydrogenase, Fe-S protein subunit (COG0479; EC 1.3.5.1): SYN6308_RS08850 (WP_017294080.1, 326 aa)
  a quinone + succinate = fumarate + a quinol
- FumC, Fumarase hydratase, class II (COG0114; EC 4.2.1.2): SYN6308_RS00665 (WP_017292495.1, 468 aa)
  (S)-malate = fumarate + H2O
- Mdh, Malate dehydrogenase (COG0039; EC 1.1.1.37): SYN6308_RS16520 (WP_017295558.1, 325 aa), SYN6308_RS18415 (WP_017295925.1, 331 aa)
  (S)-malate + NAD(+) = oxaloacetate + NADH + H(+)
Not found in this genome: AcnA (COG1048), IcdM (COG2838), SucA (COG0567), TtdA (COG1951), FumA (COG1838), AllD (COG2055)
